Sulfur metabolism in unclassified Flavonifractor (metagenomic species pangenome msp_0442)
Subsystem of Gut microbiome atlas model msp_0442, a genome-scale metabolic model of unclassified Flavonifractor (metagenomic species pangenome msp_0442). It holds 3 reactions.
The model file names no subsystems; reactions are grouped by the subsystem or pathway that their identifiers have in BiGG, VMH, KEGG or MetaCyc, so a group may be only a fragment of its pathway.

1. 3'-Phospho-5'-adenylyl sulfate 3'(2')-phosphohydrolase, EC 3.1.3.7
   H2O + 3-phosphoadenylylsulfate → Phosphate + H+ + APS  (cytosol)

2. adenosine 3',5'-bisphosphate,sulfite:oxidized-thioredoxin oxidoreductase, EC 1.8.4.8
   3-phosphoadenylylsulfate + trdrd → Adenosine 3-5-bisphosphate + Sulfite + trdox  (cytosol)

3. hydrogen-sulfide:NADP+ oxidoreductase, EC 1.8.1.2, 1.8.2.2
   3 NADPH + 4 H+ + Sulfite → 3 H2O + 3 NADP + H2S  (cytosol)